Pathway: Aminobenzoate degradation - Pseudomonas sediminis
KEGG pathway psej00627
Organism: Pseudomonas sediminis (Prokaryotes > Bacteria > other Gammaproteobacteria > Pseudomonas)
Genes are placed on KEGG's reference pathway by orthology. The organism may not use every step.
Class: Metabolism > Xenobiotics biodegradation and metabolism

Reactions
- (S)-4-Hydroxymandelate => 4-Hydroxyphenylglyoxylate. (S)-4-Hydroxymandelate + Acceptor <=> 4-Hydroxyphenylglyoxylate + Reduced acceptor (R04160, EC 1.1.99.31). Catalysed by (S)-mandelate dehydrogenase: HNQ25_00355.
- 4-Hydroxyphenylglyoxylate => 4-Hydroxybenzaldehyde. 4-Hydroxyphenylglyoxylate <=> 4-Hydroxybenzaldehyde + CO2 (R02672, EC 4.1.1.7). Catalysed by benzoylformate decarboxylase: HNQ25_03075.
- (S)-Mandelate => alpha-Oxo-benzeneacetic acid. (S)-Mandelate + FMN <=> alpha-Oxo-benzeneacetic acid + Reduced FMN (R07664, EC 1.1.99.31). Catalysed by (S)-mandelate dehydrogenase: HNQ25_00355.
- alpha-Oxo-benzeneacetic acid => Benzaldehyde. alpha-Oxo-benzeneacetic acid <=> Benzaldehyde + CO2 (R01764, EC 4.1.1.7). Catalysed by benzoylformate decarboxylase: HNQ25_03075.
- Phenol => 4-Hydroxybenzoate. 4-Hydroxybenzoate <=> Phenol + CO2 (R01238, EC 4.1.1.61). Catalysed by flavin prenyltransferase: HNQ25_05505.
- Benzamide => Benzoate. Benzamide + H2O <=> Benzoate + Ammonia (R05590, EC 3.5.1.4). Catalysed by amidase: HNQ25_16115, HNQ25_20205.
